Lysine biosynthesis in Dinoroseobacter shibae DFL 12 DSM 16493

Genome GCF_000018145.1 (Alphaproteobacteria); 10 of 12 orthologous groups present.

- MetL1, Aspartate kinase (COG0527; EC 2.7.2.4): DSHI_RS10490 (WP_012178731.1, 412 aa)
- Asd, Aspartate-semialdehyde dehydrogenase (COG0136; EC 1.2.1.11): DSHI_RS16415 (WP_012179900.1, 340 aa)
- DapA, 4-hydroxy-tetrahydrodipicolinate synthase (COG0329; EC 4.3.3.7): DSHI_RS00740 (WP_012176831.1, 291 aa), DSHI_RS12445 (WP_012179111.1, 303 aa)
- DapB, 4-hydroxy-tetrahydrodipicolinate reductase (COG0289; EC 1.17.1.8): DSHI_RS15425 (WP_012179701.1, 269 aa)
- DapD, Tetrahydrodipicolinate N-succinyltransferase (COG2171; EC 2.3.1.117): DSHI_RS00030 (WP_012176689.1, 275 aa)
- AbgB, N-acetyldiaminopimelate deacetylase (COG1473; EC 3.5.1.47): DSHI_RS05930 (WP_012177833.1, 386 aa), DSHI_RS06565 (WP_012177960.1, 388 aa)
- DapF, Diaminopimelate epimerase (COG0253; EC 5.1.1.7): DSHI_RS16360 (WP_012179888.1, 282 aa)
- LysA, Diaminopimelate decarboxylase (COG0019; EC 4.1.1.20): DSHI_RS07000 (WP_044028491.1, 396 aa), DSHI_RS15520 (WP_012179720.1, 431 aa)
- ARO8, 2-aminoadipate aminotransferase (COG1167; EC 2.6.1.39): DSHI_RS03095 (WP_012177287.1, 514 aa), DSHI_RS09365 (WP_012178507.1, 491 aa), DSHI_RS10410 (WP_012178714.1, 488 aa)
- LysX, LysW-2-aminoadipate ligase (COG0189; EC 6.3.2.43): DSHI_RS14360 (WP_012179490.1, 315 aa), DSHI_RS16935 (WP_012180001.1, 471 aa)
Not found in this genome: Lys2b (COG3320), Saccharopine reductase (COG1748)
